L-phenylalanine biosynthesis in Nocardia veterana

Class: Amino-acid biosynthesis. Proteins placed by automatic annotation (unreviewed entries).

Sub-pathway: phenylpyruvate from prephenate
Step 1 of 1: prephenate dehydratase (EC 4.2.1.51). Genes: pheA (HGA07_07890, A0A7X6LVV1)
  prephenate + H(+) = 3-phenylpyruvate + CO2 + H2O [RHEA:21648]
